[NiFe] hydrogenase maturation in Carbonactinospora thermoautotrophica

Class: Protein modification. Proteins placed by automatic annotation (unreviewed entries).

Member. Genes: LI90_1104 (A0A132MP23), LI90_2239 (A0A132MTP1)
  C-terminal L-cysteinyl-[HypE protein] + carbamoyl phosphate + ATP + H2O = C-terminal S-carboxamide-L-cysteinyl-[HypE protein] + AMP + phosphate + diphosphate + H(+) [RHEA:55636]
